EMBL GEMs Rhodobacter capsulatus SB 1003: Pyruvate metabolism
Organism: Rhodobacter capsulatus SB 1003
11 reactions and 15 genes.
The model file names no subsystems; reactions are grouped by the subsystem or pathway that their identifiers have in BiGG, VMH, KEGG or MetaCyc, so a group may be only a fragment of its pathway.

reaction | equation | compartment | EC | gene rule | PMID
ACKr: Acetate kinase | Acetate + ATP <=> Acetyl phosphate + ADP | cytosol | 2.7.2.15 | RCAP_RS04175 or RCAP_RS10960 or RCAP_RS16665 | -
PTAr: Phosphotransacetylase | Acetyl-CoA + Phosphate <=> Acetyl phosphate + Coenzyme A | cytosol | 2.3.1.8 | RCAP_RS04170 | -
ACS: Acetyl-CoA synthetase | Acetate + ATP + Coenzyme A => Acetyl-CoA + AMP + Diphosphate | cytosol | 6.2.1.1 | acs or acs or acs | -
ALR3: Aldose reductase (acetol) | Acetol + H+ + Nicotinamide adenine dinucleotide phosphate - reduced => (S)-Propane-1,2-diol + Nicotinamide adenine dinucleotide phosphate | cytosol | - | RCAP_RS10940 | -
LacR: Lactate racemase | L-Lactate <=> D-Lactate | cytosol | 5.1.2.1 | - | -
LALDO: D-Lactaldehyde NAD+ oxidoreductase (glutathione-formylating) | Reduced glutathione + D-Lactaldehyde + Nicotinamide adenine dinucleotide <=> H+ + (R)-S-Lactoylglutathione + Nicotinamide adenine dinucleotide - reduced | cytosol | - | RCAP_RS04350 | -
OAADC: Oxaloacetate decarboxylase | H+ + Oxaloacetate => CO2 + Pyruvate | cytosol | 4.1.1.3 | RCAP_RS11920 | -
PFL: Pyruvate formate lyase | Coenzyme A + Pyruvate => Acetyl-CoA + Formate | cytosol | 2.3.1.54 | pflB or (RCAP_RS10885 and RCAP_RS10945) or (pflA and pflB) | -
POR5: Pyruvate synthase | Coenzyme A + 2 Flavodoxin semi oxidized + Pyruvate => Acetyl-CoA + CO2 + 2 Flavodoxin reduced + H+ | cytosol | - | nifJ | -
ALCD2ir: Alcohol dehydrogenase  reverse rxn  acetaldehyde   ethanol | Acetaldehyde + H+ + Nicotinamide adenine dinucleotide - reduced => Ethanol + Nicotinamide adenine dinucleotide | cytosol | 1.1.1.71 | RCAP_RS06815 or ccrA | -
ALCD2x: Alcohol dehydrogenase (ethanol) | Ethanol + Nicotinamide adenine dinucleotide <=> Acetaldehyde + H+ + Nicotinamide adenine dinucleotide - reduced | cytosol | 1.1.1.71 | RCAP_RS04350 or RCAP_RS06815 or RCAP_RS10940 or ccrA | -